Organism: Kalanchoe fedtschenkoi
Source: KfedtschenkoiCyc enzyme list, placed on PMN pathways by enzyme name (computationally predicted pathway/genome database)

Reaction steps:
1. oleoyl-CoA + a glycerolipid <=> a [glycerolipid]-oleate + coenzyme A (EC 2.3.1.23)
   no enzyme is linked to this step in the database
2. a [glycerolipid]-oleate + 2 reduced ferredoxin [iron-sulfur] cluster + dioxygen + 2 H+ => a [glycerolipid]-linoleate + 2 oxidized ferredoxin [iron-sulfur] cluster + 2 H2O (EC 1.14.19.23)
   no enzyme is linked to this step in the database
3. a [glycerolipid]-oleate + 2 ferrocytochrome b5 + dioxygen + 2 H+ => a [glycerolipid]-linoleate + 2 ferricytochrome b5 + 2 H2O (EC 1.14.19.22)
   enzyme: oleoyl-lipid 12-desaturase, encoded by Kaladp0016s0019, Kaladp0039s0648, Kaladp0080s0162, Kaladp0080s0163
   follows step 1
4. a [glycerolipid]-linoleate + coenzyme A => linoleoyl-CoA + a glycerolipid (EC 2.3.1.23)
   no enzyme is linked to this step in the database
   follows step 2

Genes (4): Kaladp0016s0019, Kaladp0039s0648, Kaladp0080s0162, Kaladp0080s0163

The pathway described above is: linoleate biosynthesis I (plants)

Identifier: PWY-5995
Pathway class: Linoleate Biosynthesis
Linked pathways: oleoyl-CoA -> oleate biosynthesis I (plants); a [glycerolipid]-linoleate -> α-linolenate biosynthesis I (plants and red algae)
Evidence in the reference record: curator inference

Summary (from the reference record of this pathway):
Linoleate (18:2) is a polyunsaturated fatty acid that is abundant in many vegetable oils, especially safflower and sunflower oils. It is an essential dietary requirement for all mammals that lack the delta12 desaturase that produces it. Linolenate (18:3), a further desaturated form from linoleate is the precursor of plant hormone jasmonic acids. Linoleate is derived from oleate (18:1). The second double bound was inserted after oleate is attached to lipids (see glycolipid desaturation, phospholipid desaturation). As depicted here, free oleate after released from oleoyl-[acp], is activated as oleoyl-CoA. Oleoyl-CoA is then incorporated into lipids and is further desaturated to linoleoyl groups.
